Organism: Zea mays Ki3
Source: MaizeGDB_E2P2_Ki3 E2P2 pathway table (computationally predicted pathway/genome database)

Reaction steps:
1. a 2,3,4-saturated fatty acid + coenzyme A + ATP => a 2,3,4-saturated fatty acyl CoA + diphosphate + AMP (EC 6.2.1)
   no enzyme is linked to this step in the database
2. a 2,3,4-saturated fatty acyl CoA + dioxygen => a (2E)-2-enoyl-CoA + hydrogen peroxide (EC 1.3.3.6)
   enzyme: acyl-CoA oxidase, encoded by Zm00029ab085100, Zm00029ab127230, Zm00029ab153220, Zm00029ab173060, Zm00029ab175770, Zm00029ab175780, Zm00029ab271220, Zm00029ab295740, Zm00029ab392080, Zm00029ab395880, Zm00029ab441540
3. a (2E)-2-enoyl-CoA + H2O <=> a 2,3,4-saturated (3S)-3-hydroxyacyl-CoA (EC 4.2.1.17)
   enzyme: enoyl-CoA hydratase, encoded by Zm00029ab023320, Zm00029ab119380, Zm00029ab119420, Zm00029ab184330, Zm00029ab210720, Zm00029ab246660, Zm00029ab246680, Zm00029ab246690, Zm00029ab259570, Zm00029ab259580, Zm00029ab299700, Zm00029ab333600, Zm00029ab355660, Zm00029ab427570
4. a 2,3,4-saturated (3S)-3-hydroxyacyl-CoA + NAD+ <=> a 2,3,4-saturated 3-oxoacyl-CoA + NADH + H+ (EC 1.1.1.35)
   enzyme: 3-hydroxyacyl-CoA dehydrogenase, encoded by Zm00029ab210720, Zm00029ab246660, Zm00029ab246680, Zm00029ab246690, Zm00029ab299700, Zm00029ab355660, Zm00029ab385480
5. a 2,3,4-saturated 3-oxoacyl-CoA + coenzyme A => a 2,3,4-saturated fatty acyl CoA + acetyl-CoA (EC 2.3.1.16)
   enzyme: acetyl-CoA C-acyltransferase, encoded by Zm00029ab230110, Zm00029ab239380, Zm00029ab246780, Zm00029ab270470

Genes (30): Zm00029ab085100, Zm00029ab127230, Zm00029ab153220, Zm00029ab173060, Zm00029ab175770, Zm00029ab175780, Zm00029ab271220, Zm00029ab295740, Zm00029ab392080, Zm00029ab395880, Zm00029ab441540, Zm00029ab023320, Zm00029ab119380, Zm00029ab119420, Zm00029ab184330, Zm00029ab210720, Zm00029ab246660, Zm00029ab246680, Zm00029ab246690, Zm00029ab259570, Zm00029ab259580, Zm00029ab299700, Zm00029ab333600, Zm00029ab355660, Zm00029ab427570, Zm00029ab385480, Zm00029ab230110, Zm00029ab239380, Zm00029ab246780, Zm00029ab270470

The pathway described above is: fatty acid β-oxidation II (peroxisome)

Identifier: PWY-5136
Synonyms: fatty acid β-oxidation II (plants)
Pathway class: Fatty Acid Degradation
Part of: superpathway of glyoxylate cycle and fatty acid degradation
Linked pathways: a (2E)-2-enoyl-CoA -> fatty acid β-oxidation III (unsaturated, odd number); a 2,3,4-saturated (3S)-3-hydroxyacyl-CoA -> unsaturated, even numbered fatty acid β-oxidation
Evidence in the reference record: computational

Summary (from the reference record of this pathway):
The major site for fatty acid β-oxidation in animal cells is the mitochondrion. In plant cells, on the other side, the major sites are the peroxisome and glyoxysome (a specialized peroxisome found only in germinating seeds). The mitochondrion is also active, but is most likely reponsible only for degradation of branched-chain fatty acids. Another major difference lies in the structure of the enzymes. In animal mitochondria each enzyme of β-oxidation is a separate soluble protein. In contrast, plant peroxisomes and glyoxysomes contain multifunctional proteins (MFP) that catalyze multiple steps of the pathway. The main biochemical difference between the animal and bacterial β-oxidation pathway (see fatty acid β-oxidation I (generic)) and the plant peroxisomal counterpart lies in the first step, which converts an acyl-CoA to a (2E)-2-enoyl-CoA. In bacteria or animal mitochondria, this reaction is catalyzed by acyl-CoA dehydrogenase. The electrons removed by the oxidation pass through the respiratory chain to oxygen, generating water as the final product. In plant peroxisomes, this reaction is catalyzed by short-chain acyl-CoA oxidase. The electrons pass directly to oxygen and produce hydrogen peroxide, which is immediately cleaved by peroxisomal catalases. It is still debated whether fatty acids are activated to acyl-CoAs prior or after their transportation into peroxisomes. Two peroxisomal acyl-CoA synthetases have been recently identified and characterized from Arabidopsis thaliana [PMID 12366803]. Both enzymes are able to activate the full spectrum of fatty acids naturally found in the seed, and both genes are strongly induced during seed germination. These observations suggest that the two peroxisomal enzymes are involved in the fatty acid β-oxidation pathway.
